Carbohydrate-active enzymes of one genome, by CAZy family (locus or protein name [GenBank protein]).
Glycoside Hydrolases (GH) in 12 proteins; GlycosylTransferases (GT) in 34 proteins; Carbohydrate Esterases (CE) in 1 proteins; Carbohydrate-Binding Modules (CBM) in 3 proteins

GH3
  BBB42_07165 [AOB35304.1]
GH23
  BBB42_07440 [AOB35351.1]
  BBB42_17340 [AOB37102.1]
GH23+CBM50+CBM50
  BBB42_03125 [AOB34572.1]
GH31
  BBB42_14735 [AOB36646.1]
GH102
  BBB42_01610 [AOB34305.1]
GH103
  BBB42_05000 [AOB34912.1]
  BBB42_04815 [AOB34879.1]
GH105
  BBB42_01290 [AOB34248.1]
GHnc
  BBB42_15385 [AOB36754.1]
  BBB42_09365 [AOB35684.1]
  BBB42_02000 [AOB34375.1]
GT2
  BBB42_05310 [AOB34968.1]
  BBB42_10150 (fragment) [AOB37320.1]
  BBB42_13310 [AOB36386.1]
  BBB42_03205 [AOB34586.1]
GT4
  BBB42_05315 [AOB34969.1]
  BBB42_17415 [AOB37114.1]
  BBB42_13925 [AOB36501.1]
  BBB42_05300 [AOB34966.1]
  BBB42_00460 [AOB34100.1]
  BBB42_05325 [AOB34971.1]
  BBB42_17765 [AOB37180.1]
  BBB42_01125 [AOB34219.1]
  BBB42_13930 [AOB36502.1]
  BBB42_13935 [AOB36503.1]
  BBB42_10130 (TviE) [AOB35828.1]
  BBB42_13945 [AOB36505.1]
  BBB42_12490 [AOB36242.1]
GT9
  BBB42_17595 [AOB37150.1]
  BBB42_05335 [AOB34973.1]
GT19
  BBB42_09480 [AOB35707.1]
GT28
  BBB42_03530 [AOB34644.1]
GT30
  BBB42_17590 [AOB37149.1]
GT51
  BBB42_06365 [AOB35156.1]
  BBB42_06060 [AOB35101.1]
  BBB42_02665 [AOB34490.1]
  BBB42_00390 [AOB34086.1]
GT104
  BBB42_15405 [AOB36756.1]
GT107+GT107
  BBB42_14680 (fragment) [AOB36636.1]
GT119
  BBB42_01935 [AOB34363.1]
  BBB42_03525 [AOB34643.1]
GT121
  BBB42_12730 [AOB36286.1]
  BBB42_17620 [AOB37154.1]
  BBB42_11300 (fragment) [AOB36043.1]
GTnc
  BBB42_11315 [AOB36046.1]
CE11
  BBB42_03560 [AOB34650.1]
CBM50
  BBB42_10475 [AOB35890.1]
  BBB42_06665 [AOB35212.1]

Together, these records describe Bordetella holmesii H903.